Amino acid metabolism > biosynthesis > shikimate family > shikimate pathway > 3-deoxy-D-arabino-heptulosonate 7-phosphate (DAHP) synthase
Amborella trichopoda, MapMan bin assignment (PLAZA 5.0)

Identifier: 4.1.5.1.1
Parent bin: Amino acid metabolism > biosynthesis > shikimate family > shikimate pathway

Genes assigned to this bin (2):
- ATR0665G021
- ATR0684G117
